L-methionine biosynthesis via de novo pathway in Pseudooceanicola atlanticus

Class: Amino-acid biosynthesis. Proteins placed by automatic annotation (unreviewed entries).

Sub-pathway: L-homoserine from L-aspartate
Step 1 of 3: aspartate kinase (EC 2.7.2.4). Genes: ATO9_05010 (A0A0A0EH40)
  L-aspartate + ATP = 4-phospho-L-aspartate + ADP [RHEA:23776]
Step 2 of 3: aspartate-semialdehyde dehydrogenase (EC 1.2.1.11). Genes: asd (ATO9_02030, A0A0A0EM86)
  L-aspartate 4-semialdehyde + phosphate + NADP(+) = 4-phospho-L-aspartate + NADPH + H(+) [RHEA:24284]

Sub-pathway: O-acetyl-L-homoserine from L-homoserine
Step 1 of 1: homoserine O-acetyltransferase (EC 2.3.1.31). Genes: metAA (ATO9_14940, A0A0A0EBU0)
  L-homoserine + acetyl-CoA = O-acetyl-L-homoserine + CoA [RHEA:13701]

Not placed at a step:
Other members. Genes: ATO9_12095 (A0A0A0EGU8)
